Organism: Sphingomonas chungangi. Proteins placed by automatic annotation (unreviewed entries).

Member: long-chain-acyl-CoA dehydrogenase (EC 1.3.8.8); medium-chain acyl-CoA dehydrogenase (EC 1.3.8.7). Genes: HZF05_03370 (A0A838L2H3)
  a long-chain 2,3-saturated fatty acyl-CoA + oxidized [electron-transfer flavoprotein] + H(+) = a long-chain (2E)-enoyl-CoA + reduced [electron-transfer flavoprotein] [RHEA:17721]
  a medium-chain 2,3-saturated fatty acyl-CoA + oxidized [electron-transfer flavoprotein] + H(+) = a medium-chain (2E)-enoyl-CoA + reduced [electron-transfer flavoprotein] [RHEA:14477]
Member: 3-hydroxyacyl-CoA dehydrogenase (EC 1.1.1.35). Genes: HZF05_01025 (A0A838L1Y4), HZF05_07065 (A0A838L4N0), HZF05_05775 (A0A838L4U5), HZF05_11545 (A0A838L717)
  a (3S)-3-hydroxyacyl-CoA + NAD(+) = a 3-oxoacyl-CoA + NADH + H(+) [RHEA:22432]
Other members. Genes: HZF05_07080 (A0A838L2Z0)

Pathway: fatty acid beta-oxidation (lipid metabolism) in Sphingomonas chungangi.
